Selenocysteinyl-tRNA(Sec) biosynthesis in Methanolacinia petrolearia DSM 11571

Class: Aminoacyl-tRNA biosynthesis. Proteins placed by automatic annotation (unreviewed entries).

Sub-pathway: L-seryl-tRNA(Sec) from L-serine and tRNA(Sec)
Step 1 of 1: serine--tRNA ligase (EC 6.1.1.11). Genes: serS (Mpet_2685, E1RGB4)
  tRNA(Sec) + L-serine + ATP = L-seryl-tRNA(Sec) + AMP + diphosphate + H(+) [RHEA:42580]
  tRNA(Ser) + L-serine + ATP = L-seryl-tRNA(Ser) + AMP + diphosphate + H(+) [RHEA:12292]
